Molybdopterin biosynthesis in Phormidium nigroviride PCC 7112

Class: Cofactor biosynthesis. Proteins placed by automatic annotation (unreviewed entries).

Member: molybdopterin molybdotransferase (EC 2.10.1.1). Genes: Osc7112_5679 (K9VP68)
  adenylyl-molybdopterin + molybdate = Mo-molybdopterin + AMP + H(+) [RHEA:35047]
Member: GTP 3',8-cyclase (EC 4.1.99.22). Genes: moaA (Osc7112_1831, K9VFM6)
  GTP + AH2 + S-adenosyl-L-methionine = (8S)-3',8-cyclo-7,8-dihydroguanosine 5'-triphosphate + 5'-deoxyadenosine + L-methionine + A + H(+) [RHEA:49576]
Member: cyclic pyranopterin monophosphate synthase (EC 4.6.1.17). Genes: moaC (Osc7112_0542, K9VAM9)
  (8S)-3',8-cyclo-7,8-dihydroguanosine 5'-triphosphate = cyclic pyranopterin phosphate + diphosphate [RHEA:49580]
Other members. Genes: Osc7112_1486 (K9VET9), Osc7112_5775 (K9VRZ4)
